Pyridoxal 5'-phosphate salvage in Asanoa ishikariensis

Class: Cofactor metabolism. Proteins placed by automatic annotation (unreviewed entries).

Sub-pathway: pyridoxal 5'-phosphate from pyridoxine 5'-phosphate
Step 1 of 1: pyridoxal 5'-phosphate synthase (EC 1.4.3.5). Genes: pdxH (SAMN05421684_0780, A0A1H3LIG1)
  pyridoxine 5'-phosphate + O2 = pyridoxal 5'-phosphate + H2O2 [RHEA:15149]
  pyridoxamine 5'-phosphate + O2 + H2O = pyridoxal 5'-phosphate + H2O2 + NH4(+) [RHEA:15817]
